Cell cycle organisation > mitosis and meiosis > meiotic recombination > meiotic crossover > FANCM-MHF DNA remodeling complex > component MHF1
Marchantia polymorpha, MapMan bin assignment (PLAZA 5.0)

Identifier: 13.3.5.5.4.2
Parent bin: Cell cycle organisation > mitosis and meiosis > meiotic recombination > meiotic crossover > FANCM-MHF DNA remodeling complex

Genes assigned to this bin (1):
- Mapoly0109s0028
